L-isoleucine biosynthesis in Anaerosphaera multitolerans

Class: Amino-acid biosynthesis. Proteins placed by automatic annotation (unreviewed entries).

Sub-pathway: L-isoleucine from 2-oxobutanoate
Step 1 of 4: acetolactate synthase (EC 2.2.1.6). Genes: ilvB (EF514_06655, A0A437S6H8), ilvN (EF514_06650, A0A437S6I4)
  2 pyruvate + H(+) = (2S)-2-acetolactate + CO2 [RHEA:25249]
Step 2 of 4: ketol-acid reductoisomerase (NADP(+)) (EC 1.1.1.86); ketol-acid reductoisomerase [NAD(P)(+)] (EC 1.1.1.383). Genes: ilvC (EF514_06645, A0A437S6G5)
  (2R)-2,3-dihydroxy-3-methylbutanoate + NADP(+) = (2S)-2-acetolactate + NADPH + H(+) [RHEA:22068]
  (2R,3R)-2,3-dihydroxy-3-methylpentanoate + NADP(+) = (S)-2-ethyl-2-hydroxy-3-oxobutanoate + NADPH + H(+) [RHEA:13493]
Step 3 of 4: dihydroxy-acid dehydratase (EC 4.2.1.9). Genes: ilvD (EF514_06640, A0A437S6H3)
  (2R)-2,3-dihydroxy-3-methylbutanoate = 3-methyl-2-oxobutanoate + H2O [RHEA:24809]
  (2R,3R)-2,3-dihydroxy-3-methylpentanoate = (S)-3-methyl-2-oxopentanoate + H2O [RHEA:27694]
Step 4 of 4: branched-chain-amino-acid transaminase (EC 2.6.1.42). Genes: EF514_06635 (A0A437S6H7)
  L-leucine + 2-oxoglutarate = 4-methyl-2-oxopentanoate + L-glutamate [RHEA:18321]
  L-valine + 2-oxoglutarate = 3-methyl-2-oxobutanoate + L-glutamate [RHEA:24813]
  L-isoleucine + 2-oxoglutarate = (S)-3-methyl-2-oxopentanoate + L-glutamate [RHEA:24801]
